Organism: Pan troglodytes

Ligands in cell-cell communication lists:
NTS: listed by ConnectomeDB2025; inferred from the human pair; PMID 10930533, 11559354, 11801734, 11811984, 1331689, 16087676, 1694443

Receptor: NTSR1